Pathway: Glyoxylate and dicarboxylate metabolism - Prosthecochloris sp. GSB1
KEGG pathway pros00630
Organism: Prosthecochloris sp. GSB1 (Prokaryotes > Bacteria > Chlorobiota > Prosthecochloris)
Projected from a reference pathway through KEGG orthologs, so not all of it need apply to this organism.
Class: Metabolism > Carbohydrate metabolism

[Glyoxylate cycle (module M00012, partly present)]
1) Acetyl-CoA + Oxaloacetate <=> Citrate. Citrate + CoA <=> Acetyl-CoA + H2O + Oxaloacetate (R00351, EC 2.3.3.1). Catalysed by citrate synthase: CHL67_09945.
2) Citrate <=> cis-Aconitate. Citrate <=> cis-Aconitate + H2O (R01325, EC 4.2.1.3). Catalysed by aconitate hydratase: acnA (CHL67_11430); aconitate hydratase 2 / 2-methylisocitrate dehydratase: acnB (CHL67_02850).
3) cis-Aconitate <=> Isocitrate. Isocitrate <=> cis-Aconitate + H2O (R01900, EC 4.2.1.3). Catalysed by aconitate hydratase: acnA; aconitate hydratase 2 / 2-methylisocitrate dehydratase: acnB.
4) Isocitrate => Glyoxylate. Reaction R00479. No gene is listed for this step.
5) Acetyl-CoA + Glyoxylate => (S)-Malate. Reaction R00472 or R00473 then R10612. No gene is listed for this step.
6) (S)-Malate <=> Oxaloacetate. (S)-Malate + NAD+ <=> Oxaloacetate + NADH + H+ (R00342, EC 1.1.1.37). Catalysed by malate dehydrogenase: mdh (CHL67_03245).

[Propanoyl-CoA metabolism, propanoyl-CoA => succinyl-CoA (module M00741, partly present)]
1) Propanoyl-CoA => (S)-Methylmalonyl-CoA. Reaction R01859. No gene is listed for this step.
2) (S)-Methylmalonyl-CoA => (R)-Methylmalonyl-CoA. (R)-Methylmalonyl-CoA <=> (S)-Methylmalonyl-CoA (R02765, EC 5.1.99.1). Catalysed by methylmalonyl-CoA/ethylmalonyl-CoA epimerase: mce (CHL67_06810).
3) (R)-Methylmalonyl-CoA <=> Succinyl-CoA (R00833, EC 5.4.99.2). Catalysed by methylmalonyl-CoA mutase: CHL67_06820; methylmalonyl-CoA mutase, C-terminal domain: CHL67_06825.

[Further reactions]
(2S)-Ethylmalonyl-CoA <=> (2R)-Ethylmalonyl-CoA (R09979, EC 5.1.99.1). Catalysed by methylmalonyl-CoA/ethylmalonyl-CoA epimerase: mce.
D-Ribulose 1,5-bisphosphate => 2-Phosphoglycolate + 3-Phospho-D-glycerate. D-Ribulose 1,5-bisphosphate + Oxygen <=> 3-Phospho-D-glycerate + 2-Phosphoglycolate (R03140, EC 4.1.1.39). Catalysed by ribulose-bisphosphate carboxylase large chain: CHL67_09620.
2-Phosphoglycolate => Glycolate. 2-Phosphoglycolate + H2O <=> Glycolate + Orthophosphate (R01334, EC 3.1.3.18). Catalysed by phosphoglycolate phosphatase: CHL67_06895, CHL67_06550, CHL67_09395.
Glycine => L-Serine. 5,10-Methylenetetrahydrofolate + Glycine + H2O <=> Tetrahydrofolate + L-Serine (R00945, EC 2.1.2.1). Catalysed by glycine hydroxymethyltransferase: glyA (CHL67_08750).
Glycine => Ammonia. Glycine + Tetrahydrofolate + NAD+ <=> 5,10-Methylenetetrahydrofolate + Ammonia + CO2 + NADH + H+ (R01221, EC 1.4.1.27). Catalysed by glycine cleavage system P protein (glycine dehydrogenase) subunit 1: CHL67_09025; glycine cleavage system P protein (glycine dehydrogenase) subunit 2: CHL67_00840; dihydrolipoyl dehydrogenase: lpdA (CHL67_04230); glycine cleavage system T protein (aminomethyltransferase): gcvT (CHL67_09685); glycine cleavage system H protein: gcvH (CHL67_09030).
L-Glutamate => L-Glutamine. ATP + L-Glutamate + Ammonia <=> ADP + Orthophosphate + L-Glutamine (R00253, EC 6.3.1.2). Catalysed by glutamine synthetase: CHL67_03670.
Acetate => Acetyl-CoA. ATP + Acetate + CoA <=> AMP + Diphosphate + Acetyl-CoA (R00235, EC 6.2.1.1). Catalysed by acetyl-CoA synthetase: acs (CHL67_09160).
N-Formylderivatives => Formate. 10-Formyltetrahydrofolate + H2O <=> Formate + Tetrahydrofolate (R00944, EC 3.5.1.10). Catalysed by formyltetrahydrofolate deformylase: purU (CHL67_08110).

[Compounds on the reference map, across all species]
Oxygen; CO2; Ammonia; Pyruvate; Acetyl-CoA; L-Glutamate; 2-Oxoglutarate; Hydrogen peroxide; Acetate; Oxaloacetate; Glycine; Succinate; Glyoxylate; Formate; L-Glutamine; L-Serine; Succinyl-CoA; Propanoyl-CoA; Glycerone phosphate; Butanoyl-CoA; (S)-Malate; Citrate; Glycolate; Hydroxypyruvate; 3-Phospho-D-glycerate; Oxalate; D-Glycerate; Glycolaldehyde; Isocitrate; Oxalyl-CoA; Acetoacetyl-CoA; cis-Aconitate; meso-Tartaric acid; 2-Phospho-D-glycerate; (S)-Methylmalonyl-CoA; Formyl-CoA; Crotonoyl-CoA; Pentanoyl-CoA; (R,R)-Tartaric acid; Dihydroxyfumarate; 2-Phosphoglycolate; 4-Hydroxy-2-oxoglutarate; 2-Hydroxy-3-oxopropanoate; D-Ribulose 1,5-bisphosphate; (R)-Methylmalonyl-CoA; Ethylene glycol; Mesaconate; 3-Ethylmalate; 3-Oxalomalate; 3-Propylmalate; Formyl phosphate; 2-Hydroxy-3-oxoadipate; 2-Hydroxy-3-oxosuccinate; trans-2,3-Epoxysuccinate; (R)-3-Hydroxybutanoyl-CoA; L-threo-3-Methylaspartate; L-Malyl-CoA; L-erythro-3-Methylmalyl-CoA; 2-Methylfumaryl-CoA; N-Formylderivatives; (2S)-Ethylmalonyl-CoA; (2S)-Methylsuccinyl-CoA; (2R)-Ethylmalonyl-CoA; D-Ribulose 1-phosphate

[Modules complete in this genome]
Glycine cleavage system (M00621)

[Related pathways]
Glycolysis / Gluconeogenesis; Citrate cycle (TCA cycle); Pentose phosphate pathway; Ascorbate and aldarate metabolism; Fatty acid degradation; Purine metabolism; Alanine, aspartate and glutamate metabolism; Glycine, serine and threonine metabolism; Pyruvate metabolism; Carbon fixation by Calvin cycle; Vitamin B6 metabolism; Nitrogen metabolism
